L-leucine biosynthesis in Heyndrickxia ginsengihumi

Class: Amino-acid biosynthesis. Proteins placed by automatic annotation (unreviewed entries).

Sub-pathway: L-leucine from 3-methyl-2-oxobutanoate
Step 1 of 4: 2-isopropylmalate synthase (EC 2.3.3.13). Genes: leuA (G4D61_09345, A0A0A6VCB3)
  3-methyl-2-oxobutanoate + acetyl-CoA + H2O = (2S)-2-isopropylmalate + CoA + H(+) [RHEA:21524]
Step 2 of 4: 3-isopropylmalate dehydratase (EC 4.2.1.33). Genes: leuD (G4D61_09360, A0A6M0P618), leuC (G4D61_09355, A0A6M0P7B0)
  (2R,3S)-3-isopropylmalate = (2S)-2-isopropylmalate [RHEA:32287]
Step 3 of 4: 3-isopropylmalate dehydrogenase (EC 1.1.1.85). Genes: leuB (G4D61_09350, A0A6M0P623)
  (2R,3S)-3-isopropylmalate + NAD(+) = 4-methyl-2-oxopentanoate + CO2 + NADH [RHEA:32271]
Step 4 of 4: branched-chain-amino-acid transaminase (EC 2.6.1.42). Genes: G4D61_00680 (A0A0A6VH73)
  L-isoleucine + 2-oxoglutarate = (S)-3-methyl-2-oxopentanoate + L-glutamate [RHEA:24801]
  L-valine + 2-oxoglutarate = 3-methyl-2-oxobutanoate + L-glutamate [RHEA:24813]
  L-leucine + 2-oxoglutarate = 4-methyl-2-oxopentanoate + L-glutamate [RHEA:18321]
